Organism: Acetitomaculum ruminis DSM 5522. Proteins placed by automatic annotation (unreviewed entries).

Sub-pathway: L-homoserine from L-aspartate
Step 1 of 3: aspartate kinase (EC 2.7.2.4). Genes: SAMN05216249_10353 (A0A1I0W3E1), SAMN05216249_12313 (A0A1I1A993)
  L-aspartate + ATP = 4-phospho-L-aspartate + ADP [RHEA:23776]
Step 3 of 3: homoserine dehydrogenase (EC 1.1.1.3). Genes: SAMN05216249_10354 (A0A1I0W3G4)
  L-homoserine + NADP(+) = L-aspartate 4-semialdehyde + NADPH + H(+) [RHEA:15761]

Sub-pathway: O-acetyl-L-homoserine from L-homoserine
Step 1 of 1: homoserine O-acetyltransferase (EC 2.3.1.31). Genes: metAA (SAMN05216249_102186, A0A1I0VTH8)
  L-homoserine + acetyl-CoA = O-acetyl-L-homoserine + CoA [RHEA:13701]

Pathway: L-methionine biosynthesis via de novo pathway (amino-acid biosynthesis) in Acetitomaculum ruminis DSM 5522.
